Organism: Solilutibacter silvestris. Proteins placed by automatic annotation (unreviewed entries).

Sub-pathway: phenylpyruvate from prephenate
Step 1 of 1: prephenate dehydratase (EC 4.2.1.51); chorismate mutase (EC 5.4.99.5). Genes: Lysil_2019 (A0A2K1PYJ1)
  prephenate + H(+) = 3-phenylpyruvate + CO2 + H2O [RHEA:21648]
  chorismate = prephenate [RHEA:13897]

Pathway: L-phenylalanine biosynthesis (amino-acid biosynthesis) in Solilutibacter silvestris.
